Pathway: Glutathione metabolism - Orrella dioscoreae
KEGG pathway odi00480
Organism: Orrella dioscoreae (Prokaryotes > Bacteria > Betaproteobacteria > Orrella)
Genes are placed on KEGG's reference pathway by orthology. The organism may not use every step.
Class: Metabolism > Metabolism of other amino acids

[Glutathione biosynthesis, glutamate => glutathione (module M00118, complete in this genome)]
Step 1: L-Glutamate => gamma-L-Glutamyl-L-cysteine. ATP + L-Glutamate + L-Cysteine <=> ADP + Orthophosphate + gamma-L-Glutamyl-L-cysteine (R00894, EC 6.3.2.2). Catalysed by glutamate---cysteine ligase: ODI_R4092; glutamate---cysteine ligase / carboxylate-amine ligase: ODI_R0458.
Step 2: gamma-L-Glutamyl-L-cysteine => Glutathione. ATP + gamma-L-Glutamyl-L-cysteine + Glycine <=> ADP + Orthophosphate + Glutathione (R00497, EC 6.3.2.3). Catalysed by glutathione synthase: ODI_R2576.

[Further reactions]
- 5-Oxoproline => L-Glutamate. ATP + 5-Oxoproline + 2 H2O <=> ADP + Orthophosphate + L-Glutamate (R00251, EC 3.5.2.9). Catalysed by 5-oxoprolinase (ATP-hydrolysing) subunit B: ODI_R4029; 5-oxoprolinase (ATP-hydrolysing) subunit C: ODI_R4028.
- Glutathione => Glutathione disulfide. Hydrogen peroxide + 2 Glutathione <=> Glutathione disulfide + 2 H2O (R00274, EC 1.11.1.9). Catalysed by glutathione peroxidase: ODI_R2237.
- Glutathione => Cys-Gly + L-Glutamate. Glutathione + H2O <=> Cys-Gly + L-Glutamate (R00494, EC 3.4.19.13). Catalysed by gamma-glutamyltranspeptidase / glutathione hydrolase: ODI_R0181, ODI_R0916, ODI_R2096, ODI_R4392.
- Cys-Gly => Glycine + L-Cysteine. Cys-Gly + H2O <=> L-Cysteine + Glycine (R00899, EC 3.4.11.1, 3.4.11.2). Catalysed by leucyl aminopeptidase: ODI_R1442; aminopeptidase N: ODI_R1679.
- Glutathione + L-Amino acid => (5-L-Glutamyl)-L-amino acid + Cys-Gly. Glutathione + L-Amino acid <=> Cys-Gly + (5-L-Glutamyl)-L-amino acid (R01262, EC 2.3.2.2). Catalysed by gamma-glutamyltranspeptidase / glutathione hydrolase: ODI_R0181, ODI_R0916, ODI_R2096, ODI_R4392.
- R-S-Glutathione => R-S-Cysteinylglycine + L-Glutamate. R-S-Glutathione + H2O <=> R-S-Cysteinylglycine + L-Glutamate (R03916, EC 2.3.2.2). Catalysed by gamma-glutamyltranspeptidase / glutathione hydrolase: ODI_R0181, ODI_R0916, ODI_R2096, ODI_R4392.
- R-S-Cysteinylglycine => S-Substituted L-cysteine + Glycine. R-S-Cysteinylglycine + H2O <=> S-Substituted L-cysteine + Glycine (R04951, EC 3.4.11.1, 3.4.11.2). Catalysed by leucyl aminopeptidase: ODI_R1442; aminopeptidase N: ODI_R1679.
- Glutathione <=> Cys-Gly + 5-Oxoproline (R11861, EC 4.3.2.7). Catalysed by glutathione-specific gamma-glutamylcyclotransferase: ODI_R3278.
- Glutathione => Glutathione disulfide. 2 Glutathione + ROOH <=> Glutathione disulfide + H2O + ROH (R12578, EC 1.11.1.27). Catalysed by glutaredoxin/glutathione-dependent peroxiredoxin: ODI_R3390.
- NADP+ => NADPH. Isocitrate + NADP+ <=> 2-Oxoglutarate + CO2 + NADPH + H+ (R00267, EC 1.1.1.42). Catalysed by isocitrate dehydrogenase: ODI_R1136, ODI_R1143.
- Putrescine => Spermidine. S-Adenosylmethioninamine + Putrescine <=> 5'-Methylthioadenosine + Spermidine (R01920, EC 2.5.1.16). Catalysed by spermidine synthase: ODI_R0484, ODI_R0745.
- Cadaverine => Aminopropylcadaverine. S-Adenosylmethioninamine + Cadaverine <=> 5'-Methylthioadenosine + Aminopropylcadaverine (R08359, EC 2.5.1.16). Catalysed by spermidine synthase: ODI_R0484, ODI_R0745.

[Modules complete in this genome]
- Glutathione biosynthesis, glutamate => glutathione (M00118)
